XMP biosynthesis via de novo pathway in Kitasatospora aureofaciens

Class: Purine metabolism. Proteins placed by automatic annotation (unreviewed entries).

Sub-pathway: XMP from IMP
Step 1 of 1: IMP dehydrogenase (EC 1.1.1.205). Genes: guaB (HS99_0025835, A0A1E7NAK9)
  IMP + NAD(+) + H2O = XMP + NADH + H(+) [RHEA:11708]
